Pyrimidine metabolism - Xanthomonas theicola
KEGG pathway xth00240
Organism: Xanthomonas theicola (Prokaryotes > Bacteria > other Gammaproteobacteria > Xanthomonas)
Derived from the reference map by orthology, which does not show that the pathway is active here.
Only part of this genome's gene assignments is listed here.
Class: Metabolism > Nucleotide metabolism

Pyrimidine deoxyribonucleotide biosynthesis, UDP => dTTP (module M00938, complete in this genome)
1. UDP => dUDP. dUDP + Thioredoxin disulfide + H2O <=> Thioredoxin + UDP (R02018, EC 1.17.4.1). Catalysed by ribonucleoside-diphosphate reductase alpha chain: G4Q83_21500; ribonucleoside-diphosphate reductase beta chain: G4Q83_21505.
2. dUDP <=> dUTP. ATP + dUDP <=> ADP + dUTP (R02331, EC 2.7.4.6). Catalysed by nucleoside-diphosphate kinase: ndk (G4Q83_08205).
3. dUTP => dUMP. dUTP + H2O <=> dUMP + Diphosphate (R02100, EC 3.6.1.23). Catalysed by dUTP diphosphatase: dut (G4Q83_20710).
4. dUMP => dTMP. dUMP + 5,10-Methylenetetrahydrofolate <=> Dihydrofolate + dTMP (R02101, EC 2.1.1.45). Catalysed by thymidylate synthase: G4Q83_21935.
5. dTMP => dTDP. ATP + dTMP <=> ADP + dTDP (R02094, EC 2.7.4.9). Catalysed by dTMP kinase: G4Q83_11010.
6. dTDP <=> dTTP. ATP + dTDP <=> ADP + dTTP (R02093, EC 2.7.4.6). Catalysed by nucleoside-diphosphate kinase: ndk.

Pyrimidine ribonucleotide biosynthesis, UMP => UDP/UTP,CDP/CTP (module M00052, complete in this genome)
1. UMP <=> UDP. ATP + UMP <=> ADP + UDP (R00158, EC 2.7.4.22). Catalysed by uridylate kinase: G4Q83_13385.
2. UDP <=> UTP. ATP + UDP <=> ADP + UTP (R00156, EC 2.7.4.6). Catalysed by nucleoside-diphosphate kinase: ndk.
3. UTP => CTP. ATP + UTP + Ammonia <=> ADP + Orthophosphate + CTP (R00571, EC 6.3.4.2). Catalysed by CTP synthase: G4Q83_11710. Alternatively: ATP + UTP + L-Glutamine + H2O <=> ADP + Orthophosphate + CTP + L-Glutamate (R00573, EC 6.3.4.2). Catalysed by CTP synthase: G4Q83_11710.
4. CTP <=> CDP. ATP + CDP <=> ADP + CTP (R00570, EC 2.7.4.6). Catalysed by nucleoside-diphosphate kinase: ndk.

Deoxyribonucleotide biosynthesis, ADP/GDP/CDP/UDP => dATP/dGTP/dCTP/dUTP (module M00053, complete in this genome)
1. ADP => dADP. dADP + Thioredoxin disulfide + H2O <=> Thioredoxin + ADP (R02017, EC 1.17.4.1). Catalysed by ribonucleoside-diphosphate reductase alpha chain: G4Q83_21500; ribonucleoside-diphosphate reductase beta chain: G4Q83_21505.
2. dADP => dATP. ATP + dADP <=> ADP + dATP (R01137, EC 2.7.4.6). Catalysed by nucleoside-diphosphate kinase: ndk.
3. New starting compound: GDP => dGDP. dGDP + Thioredoxin disulfide + H2O <=> GDP + Thioredoxin (R02019, EC 1.17.4.1). Catalysed by ribonucleoside-diphosphate reductase alpha chain: G4Q83_21500; ribonucleoside-diphosphate reductase beta chain: G4Q83_21505.
4. dGDP => dGTP. ATP + dGDP <=> ADP + dGTP (R01857, EC 2.7.4.6). Catalysed by nucleoside-diphosphate kinase: ndk.
5. New starting compound: CDP => dCDP. dCDP + Thioredoxin disulfide + H2O <=> Thioredoxin + CDP (R02024, EC 1.17.4.1). Catalysed by ribonucleoside-diphosphate reductase alpha chain: G4Q83_21500; ribonucleoside-diphosphate reductase beta chain: G4Q83_21505.
6. dCDP <=> dCTP. ATP + dCDP <=> ADP + dCTP (R02326, EC 2.7.4.6). Catalysed by nucleoside-diphosphate kinase: ndk.
7. New starting compound: UDP => dUDP. Reaction R02018 (G4Q83_21500, G4Q83_21505), as in step 1 of module M00938.
8. dUDP <=> dUTP. Reaction R02331 (ndk), as in step 2 of module M00938.

De novo pyrimidine biosynthesis, glutamine (+ PRPP) => UMP (module M00051, partly present)
1. L-Glutamine => Carbamoyl phosphate. 2 ATP + L-Glutamine + HCO3- + H2O <=> 2 ADP + Orthophosphate + L-Glutamate + Carbamoyl phosphate (R00575, EC 6.3.5.5). Catalysed by carbamoyl-phosphate synthase large subunit: carB (G4Q83_04635); carbamoyl-phosphate synthase small subunit: carA (G4Q83_04625).
2. Carbamoyl phosphate => N-Carbamoyl-L-aspartate. Carbamoyl phosphate + L-Aspartate <=> Orthophosphate + N-Carbamoyl-L-aspartate (R01397, EC 2.1.3.2). Catalysed by aspartate carbamoyltransferase catalytic subunit: G4Q83_05655.
3. N-Carbamoyl-L-aspartate <=> (S)-Dihydroorotate. (S)-Dihydroorotate + H2O <=> N-Carbamoyl-L-aspartate (R01993, EC 3.5.2.3). Catalysed by dihydroorotase: G4Q83_12405.
4. (S)-Dihydroorotate <=> Orotate. (S)-Dihydroorotate + Quinone <=> Orotate + Hydroquinone (R01868, EC 1.3.5.2). Catalysed by dihydroorotate dehydrogenase: G4Q83_09635.
5. Orotate + 5-Phospho-alpha-D-ribose 1-diphosphate <=> Orotidine 5'-phosphate. Orotidine 5'-phosphate + Diphosphate <=> Orotate + 5-Phospho-alpha-D-ribose 1-diphosphate (R01870, EC 2.4.2.10). Catalysed by orotate phosphoribosyltransferase: pyrE (G4Q83_19425).
6. Orotidine 5'-phosphate => UMP. Orotidine 5'-phosphate <=> UMP + CO2 (R00965, EC 4.1.1.23). Catalysed by orotidine-5'-phosphate decarboxylase: pyrF (G4Q83_16590).

Further reactions
* Uracil => UMP. UMP + Diphosphate <=> Uracil + 5-Phospho-alpha-D-ribose 1-diphosphate (R00966, EC 2.4.2.9). Catalysed by uracil phosphoribosyltransferase: upp (G4Q83_12590).
* UMP => Uridine. UMP + H2O <=> Uridine + Orthophosphate (R00963, EC 3.1.3.5). Catalysed by 5'-nucleotidase: G4Q83_04690; 5'/3'-nucleotidase: surE (G4Q83_11665).
* UMP => Uracil. UMP + H2O <=> Uracil + D-Ribose 5-phosphate (R12955, EC 3.2.2.10). Catalysed by pyrimidine/purine-5'-nucleotide nucleosidase: G4Q83_10145.
* dUMP => dUDP. ATP + dUMP <=> ADP + dUDP (R02098, EC 2.7.4.9). Catalysed by dTMP kinase: G4Q83_11010.
* dUMP => Deoxyuridine. dUMP + H2O <=> Deoxyuridine + Orthophosphate (R02102, EC 3.1.3.5). Catalysed by 5'-nucleotidase: G4Q83_04690; 5'/3'-nucleotidase: surE.
* Deoxyuridine => dUMP. ATP + Deoxyuridine <=> ADP + dUMP (R02099, EC 2.7.1.21). Catalysed by thymidine kinase: G4Q83_15665.
* dTMP => Thymidine. dTMP + H2O <=> Thymidine + Orthophosphate (R01569, EC 3.1.3.5). Catalysed by 5'-nucleotidase: G4Q83_04690; 5'/3'-nucleotidase: surE.
* Thymidine => dTMP. ATP + Thymidine <=> ADP + dTMP (R01567, EC 2.7.1.21). Catalysed by thymidine kinase: G4Q83_15665.
* dTMP => Thymine. dTMP + H2O <=> Thymine + 2-Deoxy-D-ribose 1-phosphate (R12956, EC 3.2.2.10). Catalysed by pyrimidine/purine-5'-nucleotide nucleosidase: G4Q83_10145.
* dTTP => dTMP. dTTP + H2O <=> dTMP + Diphosphate (R11323, EC 3.6.1.9). Catalysed by nucleoside triphosphate diphosphatase: mazG (G4Q83_03420).
* UTP => UMP. UTP + H2O <=> UMP + Diphosphate (R00662, EC 3.6.1.9). Catalysed by nucleoside triphosphate diphosphatase: mazG.
* CTP => CMP. CTP + H2O <=> CMP + Diphosphate (R00515, EC 3.6.1.9). Catalysed by nucleoside triphosphate diphosphatase: mazG.
* CMP => Cytosine. CMP + H2O <=> Cytosine + D-Ribose 5-phosphate (R00510, EC 3.2.2.10). Catalysed by pyrimidine/purine-5'-nucleotide nucleosidase: G4Q83_10145.
* CMP => Cytidine. CMP + H2O <=> Cytidine + Orthophosphate (R00511, EC 3.1.3.5). Catalysed by 5'-nucleotidase: G4Q83_04690; 5'/3'-nucleotidase: surE.
* CMP <=> CDP. ATP + CMP <=> ADP + CDP (R00512, EC 2.7.4.25). Catalysed by CMP/dCMP kinase: G4Q83_08260.
* dCMP => Deoxycytidine. dCMP + H2O <=> Deoxycytidine + Orthophosphate (R01664, EC 3.1.3.5). Catalysed by 5'-nucleotidase: G4Q83_04690; 5'/3'-nucleotidase: surE.
* dCMP <=> dCDP. ATP + dCMP <=> ADP + dCDP (R01665, EC 2.7.4.25). Catalysed by CMP/dCMP kinase: G4Q83_08260.
* 2'-Deoxy-5-hydroxymethylcytidine-5'-diphosphate => 2'-Deoxy-5-hydroxymethylcytidine-5'-triphosphate. 2'-Deoxy-5-hydroxymethylcytidine-5'-diphosphate + ATP <=> 2'-Deoxy-5-hydroxymethylcytidine-5'-triphosphate + ADP (R00139, EC 2.7.4.6). Catalysed by nucleoside-diphosphate kinase: ndk.
* dCTP => dUTP. dCTP + H2O <=> dUTP + Ammonia (R02325, EC 3.5.4.13). Catalysed by dCTP deaminase: G4Q83_01900.
* 3'-UMP => Uridine. 3'-UMP + H2O <=> Uridine + Orthophosphate (R01877, EC 3.1.3.6). Catalysed by 5'/3'-nucleotidase: surE.
* 3'-CMP => Cytidine. 3'-CMP + H2O <=> Cytidine + Orthophosphate (R02370, EC 3.1.3.6). Catalysed by 5'/3'-nucleotidase: surE.

Modules complete in this genome
* Pyrimidine ribonucleotide biosynthesis, UMP => UDP/UTP,CDP/CTP (M00052)
* Deoxyribonucleotide biosynthesis, ADP/GDP/CDP/UDP => dATP/dGTP/dCTP/dUTP (M00053)
* Pyrimidine deoxyribonucleotide biosynthesis, UDP => dTTP (M00938)
